One subsystem of EMBL GEMs Tardiphaga robiniae Vaf 07, a genome-scale metabolic model of Tardiphaga robiniae Vaf 07: 15 reactions and 18 genes.
The model file names no subsystems; reactions are grouped by the subsystem or pathway that their identifiers have in BiGG, VMH, KEGG or MetaCyc, so a group may be only a fragment of its pathway.

1. Adenosylhomocysteinase, EC 3.3.1.1
   S-Adenosyl-L-homocysteine + H2O <-> Adenosine + L-Homocysteine  (cytosol)
   Genes: WP_068738167.1

2. Methionine synthase, EC 2.1.1.13
   5-Methyltetrahydrofolate + L-Homocysteine -> H+ + L-Methionine + 5,6,7,8-Tetrahydrofolate  (cytosol)
   Genes: WP_068730789.1 or WP_068736196.1 or WP_068738177.1

3. Methionine adenosyltransferase, EC 2.5.1.6
   ATP + H2O + L-Methionine -> S-Adenosyl-L-methionine + Phosphate + Diphosphate  (cytosol)
   Genes: WP_068738169.1

4. Methionine oxidation (spontaneous)
   Hydrogen peroxide + L-Methionine -> H2O + L-Methionine Sulfoxide  (cytosol)
   Genes: none (spontaneous)

5. L-methionine-S-oxide reductase, EC 1.8.4.14
   L-Methionine Sulfoxide + Reduced thioredoxin -> H2O + L-Methionine + Oxidized thioredoxin  (cytosol)
   Genes: WP_068733436.1 or (WP_068729930.1 and WP_068734104.1) or (WP_068729930.1 and WP_086936980.1)

6. Methionine oxidation 2 (spontaneous)
   Hydrogen peroxide + L-Methionine -> H2O + L-methionine-R-sulfoxide  (cytosol)
   Genes: none (spontaneous)

7. L-methionine-R-sulfoxide reductase, EC 1.8.4.14
   L-methionine-R-sulfoxide + Reduced thioredoxin -> H2O + L-Methionine + Oxidized thioredoxin  (cytosol)
   Genes: WP_068733433.1 or WP_068733436.1 or (WP_068733433.1 and WP_068734104.1) or (WP_068733433.1 and WP_086936980.1) or (WP_068734104.1 and WP_068735605.1)

8. METS, EC 2.1.1.13
   5-Methyltetrahydrofolate + L-Homocysteine -> L-Methionine + 5,6,7,8-Tetrahydrofolate  (cytosol)
   Genes: WP_068730789.1 or WP_068736196.1

9. S-adenosylhomocysteine nucleosidase, EC 3.2.2.9
   S-Adenosyl-L-homocysteine + H2O -> Adenine + S-Ribosyl-L-homocysteine  (cytosol)
   Genes: WP_068732783.1

10. Homoserine O trans acetylase, EC 2.3.1.31
   Acetyl-CoA + L-Homoserine <-> Coenzyme A + O Acetyl L homoserine  (cytosol)
   Genes: WP_068731085.1 or WP_068734368.1 or (WP_068729163.1 and WP_068730370.1)

11. O acetylhomoserine  thiol  lyase, EC 2.5.1.49
   Hydrogen sulfide + O Acetyl L homoserine -> Acetate + H+ + L-Homocysteine  (cytosol)
   Genes: WP_068730964.1 or WP_068734368.1

12. Homoserine O-succinyltransferase, EC 2.3.1.46
   L-Homoserine + Succinyl-CoA -> Coenzyme A + O-Succinyl-L-homoserine  (cytosol)

13. O-succinylhomoserine lyase (L-cysteine), EC 2.5.1.48
   L-Cysteine + O-Succinyl-L-homoserine -> L-Cystathionine + H+ + Succinate  (cytosol)
   Genes: WP_068730964.1

14. Cystathionine b-lyase, EC 4.4.1.8
   L-Cystathionine + H2O -> L-Homocysteine + Ammonium + Pyruvate  (cytosol)
   Genes: WP_068734368.1 or WP_068736883.1

15. O-succinylhomoserine lyase (H2S), EC 2.5.1.48
   Hydrogen sulfide + O-Succinyl-L-homoserine -> H+ + L-Homocysteine + Succinate  (cytosol)
   Genes: WP_068734368.1

Subsystem: Methionine Metabolism